Hydrogen sulfide biosynthesis in Ophiocordyceps camponoti-floridani

Class: Sulfur metabolism. Proteins placed by automatic annotation (unreviewed entries).

Sub-pathway: sulfite from sulfate
Step 1 of 3: sulfate adenylyltransferase (EC 2.7.7.4); adenylyl-sulfate kinase (EC 2.7.1.25). Genes: MET3 (GQ602_006258, A0A8H4Q372)
  sulfate + ATP + H(+) = adenosine 5'-phosphosulfate + diphosphate [RHEA:18133]
  adenosine 5'-phosphosulfate + ATP = 3'-phosphoadenylyl sulfate + ADP + H(+) [RHEA:24152]
Step 2 of 3: adenylyl-sulfate kinase (EC 2.7.1.25). Genes: GQ602_000124 (A0A8H4VG69)
  adenosine 5'-phosphosulfate + ATP = 3'-phosphoadenylyl sulfate + ADP + H(+) [RHEA:24152]
